A KEGG organism pathway
Organism: Methanochimaera problematica (Prokaryotes > Archaea > Methanobacteriota > Methanochimaera)
The steps and any description are KEGG's general ones. This genome's genes are matched to them by orthology.
Only part of this genome's gene assignments is listed here.

## Reaction sequence 1 (genes listed for only part of it)
Step 1: Acetyl-CoA <=> Acetoacetyl-CoA. 2 Acetyl-CoA <=> CoA + Acetoacetyl-CoA (R00238, EC 2.3.1.9). Catalysed by acetyl-CoA C-acetyltransferase: F1737_08445.
Step 2: Acetoacetyl-CoA + Acetyl-CoA => (S)-3-Hydroxy-3-methylglutaryl-CoA. (S)-3-Hydroxy-3-methylglutaryl-CoA + CoA <=> Acetyl-CoA + H2O + Acetoacetyl-CoA (R01978, EC 2.3.3.10). Catalysed by hydroxymethylglutaryl-CoA synthase: F1737_08440.
Step 3: (S)-3-Hydroxy-3-methylglutaryl-CoA => (R)-Mevalonate. (R)-Mevalonate + CoA + 2 NADP+ <=> (S)-3-Hydroxy-3-methylglutaryl-CoA + 2 NADPH + 2 H+ (R02082, EC 1.1.1.34). Catalysed by hydroxymethylglutaryl-CoA reductase (NADPH): hmgA (F1737_08480).
Step 4: (R)-Mevalonate => (R)-5-Phosphomevalonate. ATP + (R)-Mevalonate <=> ADP + (R)-5-Phosphomevalonate (R02245, EC 2.7.1.36). Catalysed by mevalonate kinase: mvk (F1737_07235).
Step 5: (R)-5-Phosphomevalonate => trans-Anhydromevalonate 5-phosphate. (R)-5-Phosphomevalonate <=> trans-Anhydromevalonate 5-phosphate + H2O (R12894, EC 4.2.1.182). Catalysed by phosphomecalonate degydratase small subunit: F1737_02315; phosphomecalonate degydratase large subunit: F1737_03010.
Step 6: trans-Anhydromevalonate 5-phosphate => Isopentenyl phosphate. trans-Anhydromevalonate 5-phosphate <=> Isopentenyl phosphate + CO2 (R12895, EC 4.1.1.126). Catalysed by flavin prenyltransferase: F1737_03000; anhydromevalonate phosphate decarboxylase: F1737_03005.
Step 7: From the product of step 3: (R)-Mevalonate => (R)-Mevalonate 3-phosphate. Reaction R10779.
Step 8: (R)-Mevalonate 3-phosphate => (R)-Mevalonate 3,5-bisphosphate. Reaction R10780.
Step 9: (R)-Mevalonate 3,5-bisphosphate => Isopentenyl phosphate. Reaction R10781.
Step 10: Isopentenyl phosphate => Isopentenyl diphosphate. ATP + Isopentenyl phosphate <=> ADP + Isopentenyl diphosphate (R10093, EC 2.7.4.26). Catalysed by isopentenyl phosphate kinase: F1737_07230.
Step 11: Isopentenyl diphosphate <=> Dimethylallyl diphosphate (R01123, EC 5.3.3.2). Catalysed by isopentenyl-diphosphate Delta-isomerase: F1737_07225.

## Reaction sequence 2
Step 1: Dimethylallyl diphosphate + Isopentenyl diphosphate => Geranyl diphosphate. Dimethylallyl diphosphate + Isopentenyl diphosphate <=> Diphosphate + Geranyl diphosphate (R01658, EC 2.5.1.1). Catalysed by geranylgeranyl diphosphate synthase, type I: F1737_07215.
Step 2: Geranyl diphosphate + Isopentenyl diphosphate => trans,trans-Farnesyl diphosphate. Geranyl diphosphate + Isopentenyl diphosphate <=> Diphosphate + trans,trans-Farnesyl diphosphate (R02003, EC 2.5.1.10). Catalysed by geranylgeranyl diphosphate synthase, type I: F1737_07215.
Step 3: trans,trans-Farnesyl diphosphate + Isopentenyl diphosphate => Geranylgeranyl diphosphate. trans,trans-Farnesyl diphosphate + Isopentenyl diphosphate <=> Diphosphate + Geranylgeranyl diphosphate (R02061, EC 2.5.1.29). Catalysed by geranylgeranyl diphosphate synthase, type I: F1737_07215.

## Further reactions
trans,trans-Farnesyl diphosphate => di-trans,poly-cis-Undecaprenyl diphosphate. trans,trans-Farnesyl diphosphate + 8 Isopentenyl diphosphate <=> di-trans,poly-cis-Undecaprenyl diphosphate + 8 Diphosphate (R06447, EC 2.5.1.31). Catalysed by undecaprenyl diphosphate synthase: F1737_07385.
Geranylgeranyl diphosphate => tritrans,heptacis-Undecaprenyl diphosphate. Geranylgeranyl diphosphate + 7 Isopentenyl diphosphate <=> 7 Diphosphate + tritrans,heptacis-Undecaprenyl diphosphate (R09730, EC 2.5.1.89). Catalysed by tritrans,polycis-undecaprenyl-diphosphate synthase [geranylgeranyl-diphosphate specific]: uppS (F1737_07380).

This pathway is Terpenoid backbone biosynthesis - Methanochimaera problematica.
KEGG pathway mefw00900
Class: Metabolism > Metabolism of terpenoids and polyketides

Terpenoids, also known as isoprenoids, are a large class of natural products consisting of isoprene (C5) units. There are two biosynthetic pathways, the mevalonate pathway and the non-mevalonate pathway or the MEP/DOXP pathway, for the terpenoid building blocks: isopentenyl diphosphate (IPP) and dimethylallyl diphosphate (DMAPP). The action of prenyltransferases then generates higher-order building blocks: geranyl diphosphate (GPP), farsenyl diphosphate (FPP), and geranylgeranyl diphosphate (GGPP), which are the precursors of monoterpenoids (C10), sesquiterpenoids (C15), and diterpenoids (C20), respectively. Condensation of these building blocks gives rise to the precursors of sterols (C30) and carotenoids (C40). The MEP/DOXP pathway is absent in higher animals and fungi, but in green plants the MEP/DOXP and mevalonate pathways co-exist in separate cellular compartments. The MEP/DOXP pathway, operating in the plastids, is responsible for the formation of essential oil monoterpenes and linalyl acetate, some sesquiterpenes, diterpenes, and carotenoids and phytol. The mevalonate pathway, operating in the cytosol, gives rise to triterpenes, sterols, and most sesquiterpenes.

## Modules complete in this genome
C10-C20 isoprenoid biosynthesis, bacteria (M00364)
C10-C20 isoprenoid biosynthesis, archaea (M00365)
C5 isoprenoid biosynthesis, mevalonate pathway, archaea (M00849)
